CDP-diacylglycerol biosynthesis in Candidatus Moduliflexus flocculans

Class: Phospholipid metabolism. Proteins placed by automatic annotation (unreviewed entries).

Sub-pathway: CDP-diacylglycerol from sn-glycerol 3-phosphate
Step 3 of 3: phosphatidate cytidylyltransferase (EC 2.7.7.41). Genes: U14_05652 (A0A081BSI6)
  a 1,2-diacyl-sn-glycero-3-phosphate + CTP + H(+) = a CDP-1,2-diacyl-sn-glycerol + diphosphate [RHEA:16229]
